Polyprenyl Metabolism in Agreia bicolorata VKM Ac 1804
Subsystem of EMBL GEMs Agreia bicolorata VKM Ac 1804, a genome-scale metabolic model of Agreia bicolorata VKM Ac 1804. It holds 5 reactions and 2 genes.
The model file names no subsystems; reactions are grouped by the subsystem or pathway that their identifiers have in BiGG, VMH, KEGG or MetaCyc, so a group may be only a fragment of its pathway.

1. DCPDPS
   Farnesyl diphosphate + 7 Isopentenyl diphosphate => 7 Diphosphate + (E,E,E,E,E,E,E,Z,Z) Decaprenyl diphosphate  (cytosol)

2. UDPDPS2
   Isopentenyl diphosphate + (E,E,E,E,E,E,E,Z,Z) Decaprenyl diphosphate => Diphosphate + Undecaprenyl diphosphate  (cytosol)
   Genes: WP_044438553.1

3. Decaprenyl synthase, EC 2.5.1.91
   Farnesyl diphosphate + 7 Isopentenyl diphosphate => 7 Diphosphate + All trans Decaprenyl diphosphate  (cytosol)

4. Undecaprenyl-diphosphate synthase
   Isopentenyl diphosphate + All trans Decaprenyl diphosphate => Diphosphate + Undecaprenyl diphosphate  (cytosol)
   Genes: WP_044438553.1

5. 2C-methyl-D-erythritol 2,4 cyclodiphosphate dehydratase
   2-C-methyl-D-erythritol 2,4-cyclodiphosphate + H+ => 1-hydroxy-2-methyl-2-(E)-butenyl 4-diphosphate + H2O  (cytosol)
   Genes: WP_044439260.1

Genes: WP_044439260.1, WP_044438553.1